A KEGG organism pathway
Organism: Anoxybacillus sp. PDR2 (Prokaryotes > Bacteria > Bacilli > Anoxybacillus)
Projected from a reference pathway through KEGG orthologs, so not all of it need apply to this organism.

## Reaction sequence 1
1) D-Glyceraldehyde 3-phosphate + Pyruvate <=> 1-Deoxy-D-xylulose 5-phosphate. Pyruvate + D-Glyceraldehyde 3-phosphate <=> 1-Deoxy-D-xylulose 5-phosphate + CO2 (R05636, EC 2.2.1.7). Catalysed by 1-deoxy-D-xylulose-5-phosphate synthase: GRQ40_12690.
2) 1-Deoxy-D-xylulose 5-phosphate => 2-C-Methyl-D-erythritol 4-phosphate. 2-C-Methyl-D-erythritol 4-phosphate + NADP+ <=> 1-Deoxy-D-xylulose 5-phosphate + NADPH + H+ (R05688, EC 1.1.1.267). Catalysed by 1-deoxy-D-xylulose-5-phosphate reductoisomerase: GRQ40_06855.
3) 2-C-Methyl-D-erythritol 4-phosphate => 4-(Cytidine 5'-diphospho)-2-C-methyl-D-erythritol. 2-C-Methyl-D-erythritol 4-phosphate + CTP <=> 4-(Cytidine 5'-diphospho)-2-C-methyl-D-erythritol + Diphosphate (R05633, EC 2.7.7.60). Catalysed by 2-C-methyl-D-erythritol 4-phosphate cytidylyltransferase: GRQ40_00580.
4) 4-(Cytidine 5'-diphospho)-2-C-methyl-D-erythritol => 2-Phospho-4-(cytidine 5'-diphospho)-2-C-methyl-D-erythritol. 4-(Cytidine 5'-diphospho)-2-C-methyl-D-erythritol + ATP <=> 2-Phospho-4-(cytidine 5'-diphospho)-2-C-methyl-D-erythritol + ADP (R05634, EC 2.7.1.148). Catalysed by 4-diphosphocytidyl-2-C-methyl-D-erythritol kinase: GRQ40_00285.
5) 2-Phospho-4-(cytidine 5'-diphospho)-2-C-methyl-D-erythritol => 2-C-Methyl-D-erythritol 2,4-cyclodiphosphate. 2-Phospho-4-(cytidine 5'-diphospho)-2-C-methyl-D-erythritol <=> 2-C-Methyl-D-erythritol 2,4-cyclodiphosphate + CMP (R05637, EC 4.6.1.12). Catalysed by 2-C-methyl-D-erythritol 2,4-cyclodiphosphate synthase: GRQ40_00585.
6) 2-C-Methyl-D-erythritol 2,4-cyclodiphosphate => 1-Hydroxy-2-methyl-2-butenyl 4-diphosphate. 2-C-Methyl-D-erythritol 2,4-cyclodiphosphate + 2 Reduced ferredoxin <=> 1-Hydroxy-2-methyl-2-butenyl 4-diphosphate + H2O + 2 Oxidized ferredoxin (R08689, EC 1.17.7.1). Catalysed by (E)-4-hydroxy-3-methylbut-2-enyl-diphosphate synthase: ispG (GRQ40_13110). Alternatively: 1-Hydroxy-2-methyl-2-butenyl 4-diphosphate + H2O + Oxidized flavodoxin <=> 2-C-Methyl-D-erythritol 2,4-cyclodiphosphate + Reduced flavodoxin (R10859, EC 1.17.7.3). Catalysed by (E)-4-hydroxy-3-methylbut-2-enyl-diphosphate synthase: ispG.
7) 1-Hydroxy-2-methyl-2-butenyl 4-diphosphate => Isopentenyl diphosphate. 1-Hydroxy-2-methyl-2-butenyl 4-diphosphate + 2 Reduced ferredoxin + 2 H+ <=> Isopentenyl diphosphate + 2 Oxidized ferredoxin + H2O (R05884, EC 1.17.7.4). Catalysed by 4-hydroxy-3-methylbut-2-en-1-yl diphosphate reductase: GRQ40_13160.
8) Isopentenyl diphosphate <=> Dimethylallyl diphosphate (R01123, EC 5.3.3.2). Catalysed by isopentenyl-diphosphate Delta-isomerase: GRQ40_11885.

## Reaction sequence 2
1) Dimethylallyl diphosphate + Isopentenyl diphosphate => Geranyl diphosphate. Dimethylallyl diphosphate + Isopentenyl diphosphate <=> Diphosphate + Geranyl diphosphate (R01658, EC 2.5.1.1). Catalysed by geranylgeranyl diphosphate synthase, type II: GRQ40_12695.
2) Geranyl diphosphate + Isopentenyl diphosphate => trans,trans-Farnesyl diphosphate. Geranyl diphosphate + Isopentenyl diphosphate <=> Diphosphate + trans,trans-Farnesyl diphosphate (R02003, EC 2.5.1.10). Catalysed by geranylgeranyl diphosphate synthase, type II: GRQ40_12695.
3) trans,trans-Farnesyl diphosphate + Isopentenyl diphosphate => Geranylgeranyl diphosphate. trans,trans-Farnesyl diphosphate + Isopentenyl diphosphate <=> Diphosphate + Geranylgeranyl diphosphate (R02061, EC 2.5.1.29). Catalysed by geranylgeranyl diphosphate synthase, type II: GRQ40_12695.

## Further reactions
Acetyl-CoA <=> Acetoacetyl-CoA. 2 Acetyl-CoA <=> CoA + Acetoacetyl-CoA (R00238, EC 2.3.1.9). Catalysed by acetyl-CoA C-acetyltransferase: GRQ40_17785.
1-Hydroxy-2-methyl-2-butenyl 4-diphosphate => Dimethylallyl diphosphate. Dimethylallyl diphosphate + 2 Oxidized ferredoxin + H2O <=> 1-Hydroxy-2-methyl-2-butenyl 4-diphosphate + 2 Reduced ferredoxin + 2 H+ (R08210, EC 1.17.7.4). Catalysed by 4-hydroxy-3-methylbut-2-en-1-yl diphosphate reductase: GRQ40_13160.
trans,trans-Farnesyl diphosphate => di-trans,poly-cis-Undecaprenyl diphosphate. trans,trans-Farnesyl diphosphate + 8 Isopentenyl diphosphate <=> di-trans,poly-cis-Undecaprenyl diphosphate + 8 Diphosphate (R06447, EC 2.5.1.31). Catalysed by undecaprenyl diphosphate synthase: GRQ40_06845.
trans,trans-Farnesyl diphosphate => all-trans-Heptaprenyl diphosphate. trans,trans-Farnesyl diphosphate + 4 Isopentenyl diphosphate <=> all-trans-Heptaprenyl diphosphate + 4 Diphosphate (R09247, EC 2.5.1.30). Catalysed by heptaprenyl diphosphate synthase component 1: GRQ40_11830; heptaprenyl diphosphate synthase component 2: hepT (GRQ40_11820).

## Compounds on the reference map, across all species
Pyruvate; Acetyl-CoA; D-Glyceraldehyde 3-phosphate; Isopentenyl diphosphate; Dimethylallyl diphosphate; Acetoacetyl-CoA; Geranyl diphosphate; Geranylgeranyl diphosphate; (S)-3-Hydroxy-3-methylglutaryl-CoA; (R)-Mevalonate; trans,trans-Farnesyl diphosphate; (R)-5-Phosphomevalonate; (2E,6E)-Farnesol; (R)-5-Diphosphomevalonate; all-trans-Hexaprenyl diphosphate; cis-1,4-Polyisoprene; 2-trans,6-trans-Farnesal; all-trans-Nonaprenyl diphosphate; all-trans-Octaprenyl diphosphate; all-trans-Heptaprenyl diphosphate; Protein C-terminal S-farnesyl-L-cysteine; di-trans,poly-cis-Undecaprenyl diphosphate; Protein C-terminal S-farnesyl-L-cysteine methyl ester; Phytyl diphosphate; ditrans,polycis-Polyprenyl diphosphate; Polyprenol; 2-C-Methyl-D-erythritol 4-phosphate; 4-(Cytidine 5'-diphospho)-2-C-methyl-D-erythritol; 2-Phospho-4-(cytidine 5'-diphospho)-2-C-methyl-D-erythritol; 1-Deoxy-D-xylulose 5-phosphate; 2-C-Methyl-D-erythritol 2,4-cyclodiphosphate; 1-Hydroxy-2-methyl-2-butenyl 4-diphosphate; Isoprene; 2-cis,6-trans-Farnesyl diphosphate; all-trans-Decaprenyl diphosphate; trans,octacis-Decaprenyl diphosphate; Farnesylcysteine; 2-cis,6-cis-Farnesyl diphosphate; tritrans,heptacis-Undecaprenyl diphosphate; trans,polycis-Polyprenyl diphosphate; S-Farnesyl protein; trans,trans-Farnesyl phosphate; Isopentenyl phosphate; (R)-Mevalonate 3-phosphate; (R)-Mevalonate 3,5-bisphosphate; trans-Anhydromevalonate 5-phosphate

Name of this pathway: Terpenoid backbone biosynthesis - Anoxybacillus sp. PDR2
KEGG pathway and00900
Class: Metabolism > Metabolism of terpenoids and polyketides

Terpenoids, also known as isoprenoids, are a large class of natural products consisting of isoprene (C5) units. There are two biosynthetic pathways, the mevalonate pathway and the non-mevalonate pathway or the MEP/DOXP pathway, for the terpenoid building blocks: isopentenyl diphosphate (IPP) and dimethylallyl diphosphate (DMAPP). The action of prenyltransferases then generates higher-order building blocks: geranyl diphosphate (GPP), farsenyl diphosphate (FPP), and geranylgeranyl diphosphate (GGPP), which are the precursors of monoterpenoids (C10), sesquiterpenoids (C15), and diterpenoids (C20), respectively. Condensation of these building blocks gives rise to the precursors of sterols (C30) and carotenoids (C40). The MEP/DOXP pathway is absent in higher animals and fungi, but in green plants the MEP/DOXP and mevalonate pathways co-exist in separate cellular compartments. The MEP/DOXP pathway, operating in the plastids, is responsible for the formation of essential oil monoterpenes and linalyl acetate, some sesquiterpenes, diterpenes, and carotenoids and phytol. The mevalonate pathway, operating in the cytosol, gives rise to triterpenes, sterols, and most sesquiterpenes.

## Modules complete in this genome
C10-C20 isoprenoid biosynthesis, bacteria (M00364)
C5 isoprenoid biosynthesis, non-mevalonate pathway (M00096)

## Related pathways
Glycolysis / Gluconeogenesis; Ubiquinone and other terpenoid-quinone biosynthesis; Cysteine and methionine metabolism
